One subsystem of EMBL GEMs Hamadaea tsunoensis DSM 44101, a genome-scale metabolic model of Hamadaea tsunoensis DSM 44101: 5 reactions and 5 genes.
The model file names no subsystems; reactions are grouped by the subsystem or pathway that their identifiers have in BiGG, VMH, KEGG or MetaCyc, so a group may be only a fragment of its pathway.

1. 4 hydroxyphenylacetate 3 monooxygenase FADH2, EC 1.14.14.9
   Flavin adenine dinucleotide reduced + O2 + 4-Hydroxyphenylacetate -> Flavin adenine dinucleotide oxidized + H2O + 3-4-Dihydroxyphenylacetate  (cytosol)
   Genes: WP_027347134.1

2. 3 4 dihydroxyphenylacetate 2 3 dioxygenase, EC 1.13.11.15
   O2 + 3-4-Dihydroxyphenylacetate -> H+ + 2-Hydroxy-5-carboxymethylmuconate-Semialdehyde  (cytosol)

3. 4 carboxy 2 hydroxymuconate 6 semialdehyde dehydrogenase, EC 1.2.1.60
   H2O + Nicotinamide adenine dinucleotide + 2-Hydroxy-5-carboxymethylmuconate-Semialdehyde -> 2 H+ + Nicotinamide adenine dinucleotide - reduced + 5-Carboxymethyl-2-hydroxymuconate  (cytosol)
   Genes: WP_027343179.1 or WP_027347160.1

4. 4 hydroxyphenylacetate 3 monooxygenase nadh, EC 1.14.14.9
   H+ + Nicotinamide adenine dinucleotide - reduced + O2 + 4-Hydroxyphenylacetate -> H2O + Nicotinamide adenine dinucleotide + 3-4-Dihydroxyphenylacetate  (cytosol)
   Genes: WP_027347134.1

5. 5 carboxy 2 oxohept 3 enedioate decarboxylation
   H+ + 5-Carboxy-2-oxohept-3-enedioate -> CO2 + 2-Hydroxyhepta-2-4-dienedioate  (cytosol)
   Genes: WP_027341019.1 or WP_027344858.1

Genes: WP_027347134.1, WP_027343179.1, WP_027347160.1, WP_027341019.1, WP_027344858.1

Subsystem: 4 hydroxyphenylacetate catabolism